Organism: Cynara cardunculus var. scolymus

Inferred computationally, by protein orthology, from the curated rice pathway; names of forms and residue numbers follow that pathway's proteins.

Steps:

Step 1: Homoserine O-acetyltransferase
Reaction: homoserine + Ac-CoA -> O-acetyl-L-homoserine + CoA-SH
Location: cytosol
Catalyst: Homologues of hydrolase (LOC_OS02G47780.1), homoserine O-acetyltransferase activity (EC 2.3.1.31)
Where:
  homoserine = L-homoserine
  Ac-CoA = acetyl-CoA(4-)
  CoA-SH = coenzyme A(4-)
  Homologues of hydrolase (LOC_OS02G47780.1) = any of Ccrd_018863, Ccrd_004726

Genes (2): Ccrd_004726, Ccrd_018863

Pathway: Homocysteine biosynthesis
Plant Reactome R-CCD-1119450; GO: obsolete homocysteine biosynthetic process (GO:0071268)

Part of: Amino acid biosynthesis